Protoheme biosynthesis in Lacticaseibacillus brantae DSM 23927

Class: Porphyrin-containing compound metabolism. Proteins placed by automatic annotation (unreviewed entries).

Member: coproporphyrin ferrochelatase (EC 4.99.1.9). Genes: cpfC (FC34_GL000695, A0A0R2B4W9)
  Fe-coproporphyrin III + 2 H(+) = coproporphyrin III + Fe(2+) [RHEA:49572]
